# Vesicle trafficking > target membrane tethering > TRAPP (Trafficking-Protein-Particle) complexes > TRAPP-I/II/III complex-shared components

Organism: Chondrus crispus
Source: MapMan bin assignment (Mercator4 X4, Ensembl Plants 39)

Vesicle trafficking > target membrane tethering > TRAPP (Trafficking-Protein-Particle) complexes > TRAPP-I/II/III complex-shared components > BET5 component (1):
CHC_T00010049001

Vesicle trafficking > target membrane tethering > TRAPP (Trafficking-Protein-Particle) complexes > TRAPP-I/II/III complex-shared components > BET3 component (1):
CHC_T00008483001

Vesicle trafficking > target membrane tethering > TRAPP (Trafficking-Protein-Particle) complexes > TRAPP-I/II/III complex-shared components > TRS23 component (1):
CHC_T00007867001

Vesicle trafficking > target membrane tethering > TRAPP (Trafficking-Protein-Particle) complexes > TRAPP-I/II/III complex-shared components > TRS31 component (1):
CHC_T00008895001

Identifier: 22.7.7.1
Parent bin: Vesicle trafficking > target membrane tethering > TRAPP (Trafficking-Protein-Particle) complexes
Child terms with annotated genes: Vesicle trafficking > target membrane tethering > TRAPP (Trafficking-Protein-Particle) complexes > TRAPP-I/II/III complex-shared components > BET5 component (1); Vesicle trafficking > target membrane tethering > TRAPP (Trafficking-Protein-Particle) complexes > TRAPP-I/II/III complex-shared components > BET3 component (1); Vesicle trafficking > target membrane tethering > TRAPP (Trafficking-Protein-Particle) complexes > TRAPP-I/II/III complex-shared components > TRS23 component (1); Vesicle trafficking > target membrane tethering > TRAPP (Trafficking-Protein-Particle) complexes > TRAPP-I/II/III complex-shared components > TRS31 component (1)
